Organism: Rubripirellula reticaptiva. Proteins placed by automatic annotation (unreviewed entries).

Other members. Genes: lplA (Poly59_09710, A0A5C6FBA6)

Pathway: protein lipoylation via exogenous pathway (protein modification) in Rubripirellula reticaptiva.
